Siroheme biosynthesis in Paenibacillus hemerocallicola

Class: Porphyrin-containing compound metabolism. Proteins placed by automatic annotation (unreviewed entries).

Sub-pathway: sirohydrochlorin from precorrin-2
Step 1 of 1: precorrin-2 dehydrogenase (EC 1.3.1.76). Genes: FE784_09390 (A0A5C4TBM4)
  precorrin-2 + NAD(+) = sirohydrochlorin + NADH + 2 H(+) [RHEA:15613]
